Organism: Bipolaris maydis C5. Proteins placed by automatic annotation (unreviewed entries).

Sub-pathway: (R)-lactate from methylglyoxal
Step 1 of 2: lactoylglutathione lyase (EC 4.4.1.5). Genes: COCHEDRAFT_1023020 (M2STT3)
  (R)-S-lactoylglutathione = methylglyoxal + glutathione [RHEA:19069]
Step 2 of 2: hydroxyacylglutathione hydrolase (EC 3.1.2.6). Genes: COCHEDRAFT_1023179 (M2SRC9)
  an S-(2-hydroxyacyl)glutathione + H2O = a 2-hydroxy carboxylate + glutathione + H(+) [RHEA:21864]

Pathway: methylglyoxal degradation (secondary metabolite metabolism) in Bipolaris maydis C5.
